Path2Models BMID000000141846: Glutathione metabolism
Organism: Coccidioides immitis (strain RS)
22 reactions and 25 genes.
The model assigns no subsystems; reactions are grouped by the KEGG pathway of their KEGG reaction, so a group may be only a fragment of its pathway. Arrows are two-way because the pipeline did not curate directions.

- H(+) + 6-O-phosphono-D-glucono-1,5-lactone + NADPH ⇌ NADP(+) + beta-D-glucose 6-phosphate(2-) in the intracellular. D-glucose-6-phosphate:NADP+ 1-oxidoreductase (EC 1.1.1.49), encoded by CIMG_07661. KEGG R00835, R02736.
- CO(2) + D-ribulose 5-phosphate(2-) + NADPH ⇌ 6-phosphonatooxy-D-gluconate + NADP(+) in the intracellular. 6-phospho-D-gluconate:NADP+ 2-oxidoreductase (decarboxylating) (EC 1.1.1.-, 1.1.1.44), encoded by CIMG_01153. KEGG R01528.
- CO(2) + 2-oxoglutarate + NADPH ⇌ NADP(+) + isocitrate(3-) in the intracellular. Isocitrate:NADP+ oxidoreductase (decarboxylating) (EC 1.1.1.42), encoded by CIMG_07673 or CIMG_06836 or CIMG_07263. KEGG R00267.
- H(+) + glutathione disulfide(2-) + NADPH ⇌ NADP(+) + 2 glutathione in the intracellular. glutathione:NADP+ oxidoreductase (EC 1.6.4.2, 1.8.1.7), encoded by CIMG_03087. KEGG R00115.
- hydrogen peroxide + 2 glutathione ⇌ glutathione disulfide(2-) + 2 H2O in the intracellular. glutathione:hydrogen-peroxide oxidoreductase (EC 1.11.1.9), encoded by CIMG_09619. KEGG R00274.
- H(+) + glutathione + ADP + phosphate ⇌ glycine + ATP + L-gamma-glutamyl-L-cysteinate(1-) in the intracellular. gamma-L-glutamyl-L-cysteine:glycine ligase (ADP-forming) (EC 6.3.2.3), encoded by CIMG_06002. KEGG R00497.
- H(+) + L-gamma-glutamyl-L-cysteinate(1-) + ADP + phosphate ⇌ ATP + L-cysteine zwitterion + L-glutamate in the intracellular. L-glutamate:L-cysteine gamma-ligase (ADP-forming) (EC 6.3.2.2), encoded by CIMG_00084 or CIMG_00131. KEGG R00894.
- H2O + L-cysteinylglycine ⇌ glycine + L-cysteine zwitterion in the intracellular. L-cysteinylglycine dipeptidase (EC 3.4.11.1, 3.4.11.2, 3.4.11.23, 3.4.13.-, 3.4.13.18, 3.4.13.3), encoded by CIMG_02104. KEGG R00899.
- H2O + R-S-Cysteinylglycine ⇌ S-alkyl-L-cysteine + glycine in the intracellular. R04951 (EC 3.4.11.1, 3.4.11.2, 3.4.11.23, 3.4.13.-), encoded by CIMG_02104. KEGG R04951.
- H2O + R-S-Glutathione ⇌ H(+) + R-S-Cysteinylglycine + L-glutamate in the intracellular. (5-Glutamyl)-peptide:amino-acid 5-glutamyltransferase (EC 2.3.2.2), encoded by CIMG_01983 or CIMG_05765. KEGG R03916.
- H2O + glutathione ⇌ L-cysteinylglycine + L-glutamate in the intracellular. glutathione gamma-glutamylaminopeptidase (EC 2.3.2.2, 3.4.11.4, 3.4.19.13), encoded by CIMG_01983 or CIMG_05765. KEGG R00494.
- H(+) + an L-amino acid + glutathione ⇌ 5-L-glutamyl amino acid + L-cysteinylglycine in the intracellular. glutathione:L-amino-acid 5-glutamyltransferase (EC 2.3.2.2), encoded by CIMG_01983 or CIMG_05765. KEGG R01262.
- 2 H2O + ATP + 5-oxo-L-prolinate ⇌ H(+) + ADP + L-glutamate + phosphate in the intracellular. 5-oxo-L-proline amidohydrolase (ATP-hydrolysing) (EC 3.5.2.9), encoded by CIMG_00961. KEGG R00251.
- hexyl group + R-S-Glutathione ⇌ glutathione + RX in the intracellular. RX:glutathione R-transferase (EC 2.5.1.18), encoded by CIMG_00124 or CIMG_00771 or CIMG_00861 or CIMG_02455 or CIMG_02998 or CIMG_03767. KEGG R03522.
- H(+) + trypanothione disulfide(1+) + NADPH ⇌ trypanothione(1+) + NADP(+) in the intracellular. trypanathione:NADP+ oxidoreductase (EC 1.8.1.12), encoded by CIMG_04098 or CIMG_09346. KEGG R03821.
- H2O + 2'-deoxyribonucleoside diphosphate + trypanothione disulfide(1+) ⇌ trypanothione(1+) + ribonucleoside diphosphate in the intracellular. 2'-deoxyribonucleoside-diphosphate:trypanothione-disulfide 2'-oxidoreductase (EC 1.17.4.1), encoded by CIMG_04098 or CIMG_09346. KEGG R08364.
- H2O + trypanothione disulfide(1+) + a primary alcohol ⇌ trypanothione(1+) + alkyl hydroperoxide in the intracellular. trypanothione:hydroperoxide oxidoreductase (EC 1.11.1.15), encoded by CIMG_04098 or CIMG_09346. KEGG R08362.
- H2O + 2'-deoxyribonucleoside diphosphate + Tryparedoxin disulfide ⇌ ribonucleoside diphosphate + Tryparedoxin in the intracellular. 2'-deoxyribonucleoside-diphosphate:tryparedoxin-disulfide 2'-oxidoreductase (EC 1.17.4.1), encoded by CIMG_04098 or CIMG_09346. KEGG R08363.
- H(+) + L-ornithinium(1+) ⇌ putrescine + CO(2) in the intracellular. L-ornithine carboxy-lyase (putrescine-forming) (EC 4.1.1.17), encoded by CIMG_08778 or CIMG_09566. KEGG R00670.
- H(+) + spermidine(3+) + 5'-S-methyl-5'-thioadenosine ⇌ putrescine + S-adenosylmethioninaminium in the intracellular. S-adenosylmethioninamine:putrescine 3-aminopropyltransferase (EC 2.5.1.16), encoded by CIMG_09600. KEGG R01920.
- H(+) + 5'-S-methyl-5'-thioadenosine + spermine(4+) ⇌ spermidine(3+) + S-adenosylmethioninaminium in the intracellular. S-adenosylmethioninamine:spermidine 3-aminopropyltransferase (EC 2.5.1.16, 2.5.1.22), encoded by CIMG_09600. KEGG R02869.
- H(+) + 5'-S-methyl-5'-thioadenosine + aminopropylcadaverine ⇌ S-adenosylmethioninaminium + cadaverine in the intracellular. S-adenosylmethioninamine:cadaverine 3-aminopropyltransferase (EC 2.5.1.16), encoded by CIMG_09600. KEGG R08359.

Genes: CIMG_01153, CIMG_07661, CIMG_09600, CIMG_08778, CIMG_09566, CIMG_01983, CIMG_05765, CIMG_09619, CIMG_07673, CIMG_06836, CIMG_07263, CIMG_06002, CIMG_00084, CIMG_00131, CIMG_00961, CIMG_00124, CIMG_00771, CIMG_00861, CIMG_02455, CIMG_02998, CIMG_03767, CIMG_03087, CIMG_04098, CIMG_09346, CIMG_02104